L-methionine biosynthesis via salvage pathway in Sphingomonas cavernae

Class: Amino-acid biosynthesis. Proteins placed by automatic annotation (unreviewed entries).

Sub-pathway: S-methyl-5-thio-alpha-D-ribose 1-phosphate from S-methyl-5'-thioadenosine (phosphorylase route)
Step 1 of 1: S-methyl-5'-thioadenosine phosphorylase (EC 2.4.2.28). Genes: mtnP (D3876_07865, A0A418WJK7)
  S-methyl-5'-thioadenosine + phosphate = 5-(methylsulfanyl)-alpha-D-ribose 1-phosphate + adenine [RHEA:11852]
